mTOR signaling pathway - Ixodes scapularis (black-legged tick)
KEGG pathway isc04150
Organism: Ixodes scapularis (black-legged tick) (Eukaryotes > Animals > other Arthropods > Chelicerates)
Genes are placed on KEGG's reference pathway by orthology. The organism may not use every step.
Class: Environmental Information Processing > Signal transduction

The mammalian (mechanistic) target of rapamycin (mTOR) is a highly conserved serine/threonine protein kinase, which exists in two complexes termed mTOR complex 1 (mTORC1) and 2 (mTORC2). mTORC1 contains mTOR, Raptor, PRAS40, Deptor, mLST8, Tel2 and Tti1. mTORC1 is activated by the presence of growth factors, amino acids, energy status, stress and oxygen levels to regulate several biological processes, including lipid metabolism, autophagy, protein synthesis and ribosome biogenesis. On the other hand, mTORC2, which consists of mTOR, mSin1, Rictor, Protor, Deptor, mLST8, Tel2 and Tti1, responds to growth factors and controls cytoskeletal organization, metabolism and survival.

Interactions and regulation (reference wiring, genes placed by orthology)
* Nup44A/Wdr59 inhibits Nprl2/Nprl3.
* Nprl2/Nprl3 inhibits RagA-B.
* RagA-B binds RagC-D.
* AMP activates AMPKalpha.
* AMPKalpha inhibits Tor by phosphorylation.
* Tor binds 8027252 [MLST8] and raptor.
* Tor activates 115322019 [RPS6KB] by phosphorylation.
* 115322019 [RPS6KB] activates eIF4B and RpS6 by phosphorylation.
* Mo25 activates AMPKalpha by phosphorylation.
* Vha55 group (Vha55, Vha44, Vha14-1, Vha13, VhaSFD, 8027276 [ATPeV1A], 8051938 [ATPeV1D]) activates Lamtor1/Lamtor2/Lamtor3.
* Lamtor1/Lamtor2/Lamtor3 activates the complex of RagA-B + RagC-D.
* The complex of RagA-B + RagC-D activates Tor.
* 8031773 [WNT1] group (8031773 [WNT1], 8026551 [WNT5], 121832983 [WNT6], 8029105 [WNT6]) activates fz2 group (fz2, 8051043 [FZD1_7], 8023765 [FZD4], 8043747 [FZD9_10]).
* Rheb activates Tor.
* drk activates Sos.
* Sos activates Ras85D.
* Ras85D activates 8037688 [BRAF].
* 8037688 [BRAF] activates Dsor1 by phosphorylation.
* Dsor1 activates rl by phosphorylation.
* rl activates S6kII by phosphorylation.
* 8042151 [PIK3CA_B_D] activates Phosphatidylinositol-3,4,5-trisphosphate.
* 8042151 [PIK3CA_B_D] activates Tor by phosphorylation.
* Tor activates 8026331 [RHOA]/8053241 [RHOA] and Pkc53E by phosphorylation.

Genes
* 8038576: Y+L amino acid transporter 2 [K13780]
* 8027276: V-type proton ATPase catalytic subunit A [K02145; EC 7.1.2.2]
* Vha55 (8039592): V-type proton ATPase subunit B [K02147]
* Vha44 (115315645): V-type proton ATPase subunit C [K02148]
* 8051938: V-type proton ATPase subunit D [K02149]
* Vha14-1 (115320721): V-type proton ATPase subunit F [K02151]
* Vha13 (8042417): V-type proton ATPase subunit G [K02152]
* VhaSFD (8042650): V-type proton ATPase subunit H [K02144]
* Lamtor1 (8041196): ragulator complex protein LAMTOR1 [K20397]
* Lamtor2 (8036330): ragulator complex protein LAMTOR2 [K20398]
* Lamtor3 (8029458): ragulator complex protein LAMTOR3 [K04370]
* RagA-B (8036605): ras-related GTP-binding protein A [K16185]
* RagC-D (8039331): ras-related GTP-binding protein C isoform X1 [K16186]
* Nup44A (8035644): nucleoporin SEH1 [K14299]
* Wdr59 (8026958): GATOR complex protein WDR59 isoform X1 [K20409]
* Nprl2 (8033293): GATOR complex protein NPRL2 isoform X1 [K20405]
* Nprl3 (8041198): GATOR complex protein NPRL3 isoform X1 [K20406]
* raptor (8050877): regulatory-associated protein of mTOR [K07204]
* Tor (115318379): serine/threonine-protein kinase mTOR [K07203; EC 2.7.11.1]
* 8027252: target of rapamycin complex subunit lst8 [K08266]
* 8037733: eukaryotic translation initiation factor 4E isoform X1 [K03259]
* 8051457: eukaryotic translation initiation factor 4E type 2 [K03259]
* 115322019: ribosomal protein S6 kinase beta-1 isoform X1 [K04688; EC 2.7.11.1]
* eIF4B (8028500): eukaryotic translation initiation factor 4B isoform X1 [K03258]
* RpS6 (8053856): 40S ribosomal protein S6 [K02991]
* Mo25 (8051954): protein Mo25 [K08272]
* AMPKalpha (115318062): 5'-AMP-activated protein kinase catalytic subunit alpha-2 [K07198; EC 2.7.11.31]
* Rheb (8051490): GTP-binding protein Rheb homolog [K07208]
* 8031773: protein Wnt-1 isoform X1 [K03209]
* 8026551: protein Wnt-5b isoform X1 [K00444]
* 121832983: protein Wnt-6-like isoform X1 [K00445]
* 8029105: protein Wnt-6 [K00445]
* 8051043: frizzled-2-like [K02432]
* 8023765: frizzled-4 [K02354]
* fz2 (8027009): frizzled-5 [K02375]
* 8043747: frizzled-9-like [K02842]
* 115331735: glycogen synthase kinase-3 beta-like [K03083; EC 2.7.11.26]
* 8033523: glycogen synthase kinase-3 beta [K03083; EC 2.7.11.26]
* drk (8023152): growth factor receptor-bound protein 2 isoform X2 [K04364]
* Sos (8052756): son of sevenless homolog 2 [K03099]
* Ras85D (8026880): GTPase HRas [K07827]
* 8037688: serine/threonine-protein kinase A-Raf isoform X1 [K04365; EC 2.7.11.1]
* Dsor1 (8051907): dual specificity mitogen-activated protein kinase kinase 1 [K04368; EC 2.7.12.2]
* rl (8041685): mitogen-activated protein kinase 1 [K04371; EC 2.7.11.24]
* S6kII (115333153): ribosomal protein S6 kinase 2 beta isoform X1 [K04373; EC 2.7.11.1]
* 8042151: phosphatidylinositol 4,5-bisphosphate 3-kinase catalytic subunit alpha isoform [K00922; EC 2.7.1.153]
* Akt (8029029): RAC-beta serine/threonine-protein kinase [K04456; EC 2.7.11.1]
* Sin1 (8042089): target of rapamycin complex 2 subunit MAPKAP1 [K20410]
* 8026331: ras-like GTP-binding protein Rho1 [K04513]
* 8053241: ras-like GTP-binding protein Rho1 [K04513]
* Pkc53E (8032520): protein kinase C, brain isozyme isoform X1 [K02677; EC 2.7.11.13]
